Styrene degradation in Enemella dayhoffiae
Subsystem of 2016507.3 (emmamglass/ProbioticsAndWomensHealth), a genome-scale metabolic model of Enemella dayhoffiae. It holds 6 reactions and 13 genes.
The model file names no subsystems; reactions are grouped by the subsystem or pathway that their identifiers have in BiGG, VMH, KEGG or MetaCyc, so a group may be only a fragment of its pathway.
The model names genes by KEGG entries, such as eke:EK0264_01945. These are probably homologs, not this organism's own genes.

1. 2-phenylacetamide hydro-lyase (nitrile-forming) (rxn07644_c), EC 4.2.1.84
   Benzyl cyanide + H2O <=> 2-Phenylacetamide  (cytosol)
   Genes: eke:EK0264_01945 or malu:KU6B_37150 or eke:EK0264_01940

2. Nitrile hydratase (rxn31933_c), EC 4.2.1.84
   Vinyl cyanide + H2O <=> Acrylamide  (cytosol)
   Genes: eke:EK0264_01945 or malu:KU6B_37150 or eke:EK0264_01940

3. Acrylamidase (rxn38278_c), EC 3.5.1.4
   Acrylamide + H2O => Acrylate + NH3  (cytosol)
   Genes: vei:Veis_0353 or lagg:B0E33_10030 or eke:EK0264_00740 or aji:C0Z10_10830 or noa:BKM31_32990

4. rxn03799 (rxn03799_c), EC 2.8.3.12
   Acetyl-CoA + Acrylate <=> Acetate + Acrylyl-CoA  (cytosol)
   Genes: not:C7W88_20760 or pmad:BAY61_16190

5. rxn03704 (rxn03704_c), EC 1.13.11.2
   3-Vinylcatechol + O2 => 2-Hydroxy-6-oxoocta-2,4,7-trienoate + H+  (cytosol)
   Genes: jte:ASJ30_00040 or jli:EXU32_15425

6. 2-Hydroxy-6-oxoocta-2,4,7-trienoate formylhydrolase (rxn03663_c), EC 3.7.1.9
   2-Hydroxy-6-oxoocta-2,4,7-trienoate + H2O => H+ + Acrylate + Oxopent-4-enoate  (cytosol)
   Genes: jme:EEW87_015390